Ablim3
Organism: Rattus norvegicus (translated from human by orthology)
Identifier: A0A8I6AVJ1

Regulation collected from pathway and interaction resources:
Signalling regulators without a cited paper, each activates Ablim3: A0A8I5Y5L2, Cdc42 [KEGG]
A0A0G2JSI8 regulates transcription of Ablim3 [HTRIdb; PMID 20610535]
Binding partners, no direction known: A6HIT0 [HuRI, IntAct; PMID 25416956, 31515488]